Organism: Penicillium ucsense. Proteins placed by automatic annotation (unreviewed entries).

Sub-pathway: succinate from succinyl-CoA (ligase route)
Step 1 of 1: succinate--CoA ligase (ADP-forming) (EC 6.2.1.5). Genes: PECM_004106 (A0A8J8VVK5), PECM_001094 (A0A8J8W5Q8), PECM_005443 (A0A8J8WCW0)
  succinate + ATP + CoA = succinyl-CoA + ADP + phosphate [RHEA:17661]

Sub-pathway: fumarate from succinate (eukaryal route)
Step 1 of 1: succinate dehydrogenase (EC 1.3.5.1). Genes: PECM_004184 (A0A8J8W5Y5), PECM_004404 (A0A8J8WI51)
  a quinone + succinate = fumarate + a quinol [RHEA:40523]

Pathway: tricarboxylic acid cycle (carbohydrate metabolism) in Penicillium ucsense.
